Sec pathway in [Leptolyngbya] sp. PCC 7376

Genome GCF_000316605.1 (Cyanobacteriota); 6 of 9 orthologous groups present.

- SecA, Preprotein translocase subunit SecA (COG0653): LEPTO7376_RS19055 (WP_015135712.1, 939 aa)
- SecE, Preprotein translocase subunit SecE (COG0690): LEPTO7376_RS22280 (WP_015136263.1, 75 aa)
- SecY, Preprotein translocase subunit SecY (COG0201): LEPTO7376_RS22365 (WP_015136279.1, 438 aa)
- Srp, Signal recognition particle GTPase Srp/Ffh (COG0541): LEPTO7376_RS16655 (WP_015135311.1, 481 aa)
- FtsY, Signal recognition particle GTPase FtsY (COG0552): LEPTO7376_RS27400 (WP_315861579.1, 448 aa)
- YidC, Membrane protein insertase Oxa1/YidC/SpoIIIJ (COG0706): LEPTO7376_RS15950 (WP_015135182.1, 387 aa)
Not found in this genome: SecB (COG1952), SecG (COG1314), Oxa1 (COG1422)
